Ubiquinone biosynthesis in Legionella norrlandica

Class: Cofactor biosynthesis. Proteins placed by automatic annotation (unreviewed entries).

Member: 4-hydroxybenzoate polyprenyltransferase (EC 2.5.1.39). Genes: ubiA (EP47_11810, A0A0A2TAL9)
  all-trans-octaprenyl diphosphate + 4-hydroxybenzoate = 4-hydroxy-3-(all-trans-octaprenyl)benzoate + diphosphate [RHEA:27782]
Member: 2-methoxy-6-polyprenyl-1,4-benzoquinol methylase (EC 2.1.1.201); demethylmenaquinone methyltransferase (EC 2.1.1.163). Genes: ubiE (EP47_03670, A0A0A2STE4)
  a 2-methoxy-6-(all-trans-polyprenyl)benzene-1,4-diol + S-adenosyl-L-methionine = a 5-methoxy-2-methyl-3-(all-trans-polyprenyl)benzene-1,4-diol + S-adenosyl-L-homocysteine + H(+) [RHEA:28286]
  a 2-demethylmenaquinol + S-adenosyl-L-methionine = a menaquinol + S-adenosyl-L-homocysteine + H(+) [RHEA:42640]
Member: 4-hydroxy-3-polyprenylbenzoate decarboxylase (EC 4.1.1.98). Genes: ubiD (EP47_03425, A0A0A2T999)
  a 4-hydroxy-3-(all-trans-polyprenyl)benzoate + H(+) = a 2-(all-trans-polyprenyl)phenol + CO2 [RHEA:41680]
Member: 3-demethylubiquinol 3-O-methyltransferase (EC 2.1.1.64); 2-polyprenyl-6-hydroxyphenol methylase (EC 2.1.1.222). Genes: ubiG (EP47_06540, A0A0A2SS66)
  a 3-demethylubiquinol + S-adenosyl-L-methionine = a ubiquinol + S-adenosyl-L-homocysteine + H(+) [RHEA:44380]
  a 3-(all-trans-polyprenyl)benzene-1,2-diol + S-adenosyl-L-methionine = a 2-methoxy-6-(all-trans-polyprenyl)phenol + S-adenosyl-L-homocysteine + H(+) [RHEA:31411]
Member: 3-demethoxyubiquinol 3-hydroxylase (EC 1.14.99.60). Genes: coq7 (EP47_14425, A0A0A2SRW6)
  a 5-methoxy-2-methyl-3-(all-trans-polyprenyl)benzene-1,4-diol + AH2 + O2 = a 3-demethylubiquinol + A + H2O [RHEA:50908]
Other members. Genes: EP47_02720 (A0A0A2SU98), ubiK (EP47_04545, A0A0A2SUV7), ubiJ (EP47_03665, A0A0A2SWB6), ubiB (EP47_03655, A0A0A2SX72), EP47_02715 (A0A0A2T6E2)
